Pathway: Benzoate degradation - Shewanella maritima
KEGG pathway smai00362
Organism: Shewanella maritima (Prokaryotes > Bacteria > other Gammaproteobacteria > Shewanella)
Projected from a reference pathway through KEGG orthologs, so not all of it need apply to this organism.
Class: Metabolism > Xenobiotics biodegradation and metabolism

## Reactions
  Cyclohexane-1-carboxylate => trans-4-Hydroxycyclohexanecarboxylate. Cyclohexane-1-carboxylate + 2 Reduced ferredoxin + Oxygen + 2 H+ <=> trans-4-Hydroxycyclohexanecarboxylate + 2 Oxidized ferredoxin + H2O (R13327, EC 1.14.15.40). Catalysed by ferredoxin, 2Fe-2S: fdx (EXU30_18315).
  2-Hydroxymuconate <=> gamma-Oxalocrotonate (R03966, EC 5.3.2.6). Catalysed by 4-oxalocrotonate tautomerase: EXU30_17215.
  3-Oxoadipyl-CoA => Succinyl-CoA + Acetyl-CoA. Succinyl-CoA + Acetyl-CoA <=> CoA + 3-Oxoadipyl-CoA (R00829, EC 2.3.1.16). Catalysed by acetyl-CoA acyltransferase: fadA (EXU30_10420), fadI (EXU30_16500).
  2-Carboxy-2,5-dihydro-5-oxofuran-2-acetate <=> 2-Oxo-2,3-dihydrofuran-5-acetate. 2-Carboxy-2,5-dihydro-5-oxofuran-2-acetate <=> 2-Oxo-2,3-dihydrofuran-5-acetate + CO2 (R03470, EC 4.1.1.44). Catalysed by 4-carboxymuconolactone decarboxylase: EXU30_07905.
  3-Hydroxypimeloyl-CoA => 3-Oxopimeloyl-CoA. 3-Hydroxypimeloyl-CoA + NAD+ <=> 3-Oxopimeloyl-CoA + NADH + H+ (R05305, EC 1.1.1.35). Catalysed by 3-hydroxyacyl-CoA dehydrogenase / enoyl-CoA hydratase / 3-hydroxybutyryl-CoA epimerase: fadJ (EXU30_16505); 3-hydroxyacyl-CoA dehydrogenase / enoyl-CoA hydratase / 3-hydroxybutyryl-CoA epimerase / enoyl-CoA isomerase: fadB (EXU30_10425).
  3-Oxopimeloyl-CoA => Glutaryl-CoA. 3-Oxopimeloyl-CoA + CoA <=> Glutaryl-CoA + Acetyl-CoA (R05586, EC 2.3.1.16). Catalysed by acetyl-CoA acyltransferase: fadA, fadI.
  Crotonoyl-CoA => (S)-3-Hydroxybutanoyl-CoA. (S)-3-Hydroxybutanoyl-CoA <=> Crotonoyl-CoA + H2O (R03026, EC 4.2.1.17). Catalysed by 3-hydroxyacyl-CoA dehydrogenase / enoyl-CoA hydratase / 3-hydroxybutyryl-CoA epimerase: fadJ; 3-hydroxyacyl-CoA dehydrogenase / enoyl-CoA hydratase / 3-hydroxybutyryl-CoA epimerase / enoyl-CoA isomerase: fadB.
  Acetoacetyl-CoA => Acetyl-CoA. 2 Acetyl-CoA <=> CoA + Acetoacetyl-CoA (R00238, EC 2.3.1.16, 2.3.1.9). Catalysed by acetyl-CoA C-acetyltransferase: EXU30_17495; acetyl-CoA acyltransferase: fadA, fadI.
  Glutaconyl-1-CoA => Crotonoyl-CoA. Glutaconyl-1-CoA <=> Crotonoyl-CoA + CO2 (R03028, EC 1.3.8.6, 7.2.4.5). Catalysed by carboxybiotin decarboxylase: EXU30_05080.
